Organism: Aspergillus homomorphus CBS 101889. Proteins placed by automatic annotation (unreviewed entries).

Other members. Genes: BO97DRAFT_402775 (A0A395IB96)

Pathway: L-alanine degradation via transaminase pathway (amino-acid degradation) in Aspergillus homomorphus CBS 101889.
